ubiquinol-10 biosynthesis (prokaryotic) in Ectocarpus crouaniorum
Subsystem of 16bestgem Ectocarpus crouaniorum 2c MALE, a genome-scale metabolic model of Ectocarpus crouaniorum. It holds 3 reactions and 19 genes.

reaction | equation | compartment | EC | gene rule | PMID
RXN-9230: 4-hydroxybenzoate decaprenyltransferase | all-trans-decaprenyl diphosphate + 4-Hydroxybenzoate → 4-hydroxy-3-decaprenylbenzoate + diphosphate | cytosol | - | (E_crouaniorum_2c_M_contig9_17658_1) or (E_crouaniorum_2c_M_contig9_17657_1) or (E_crouaniorum_2c_M_contig19_4801_1 and E_crouaniorum_2c_M_contig19_4800_1) or (E_crouaniorum_2c_M_contig19_4801_1) or (E_crouaniorum_2c_M_contig19_4800_1) | -
RXN-9235 | S-adenosyl-L-methionine + all trans-decaprenyl-2-methoxy-6-1,4-benzoquinol → H+ + 6-methoxy-3-methyl-2-all-trans-decaprenyl-1,4-benzoquinol + S-adenosyl-L-homocysteine | cytosol | - | (E_crouaniorum_2c_M_contig3_8724_1) or (E_crouaniorum_2c_M_contig8_16830_1) or (E_crouaniorum_2c_M_contig3_8986_1) or (E_crouaniorum_2c_M_contig44_12977_1 and E_crouaniorum_2c_M_contig3_8986_1 and E_crouaniorum_2c_M_contig7_16559_1 and E_crouaniorum_2c_M_contig38_11405_1) or (E_crouaniorum_2c_M_contig2_5367_1) or (E_crouaniorum_2c_M_contig16_3581_1) or (E_crouaniorum_2c_M_contig31_9599_1) or (E_crouaniorum_2c_M_contig51_14613_1) or (E_crouaniorum_2c_M_contig5_13725_1) or (E_crouaniorum_2c_M_contig1_328_1) | -
RXN-9237: 3-demethylubiquinone-10 3-O-methyltransferase | S-adenosyl-L-methionine + 3-demethylubiquinol-10 → H+ + ubiquinol-10 + S-adenosyl-L-homocysteine | cytosol | - | (E_crouaniorum_2c_M_contig26_7896_1) or (E_crouaniorum_2c_M_contig11_1714_1) or (E_crouaniorum_2c_M_contig21_6371_1) | -

Genes: E_crouaniorum_2c_M_contig9_17658_1, E_crouaniorum_2c_M_contig9_17657_1, E_crouaniorum_2c_M_contig19_4801_1, E_crouaniorum_2c_M_contig19_4800_1, E_crouaniorum_2c_M_contig3_8724_1, E_crouaniorum_2c_M_contig8_16830_1, E_crouaniorum_2c_M_contig3_8986_1, E_crouaniorum_2c_M_contig44_12977_1, E_crouaniorum_2c_M_contig7_16559_1, E_crouaniorum_2c_M_contig38_11405_1, E_crouaniorum_2c_M_contig2_5367_1, E_crouaniorum_2c_M_contig16_3581_1, E_crouaniorum_2c_M_contig31_9599_1, E_crouaniorum_2c_M_contig51_14613_1, E_crouaniorum_2c_M_contig5_13725_1, E_crouaniorum_2c_M_contig1_328_1, E_crouaniorum_2c_M_contig26_7896_1, E_crouaniorum_2c_M_contig11_1714_1, E_crouaniorum_2c_M_contig21_6371_1